Phosphatidylglycerol biosynthesis in Desulfomicrobium norvegicum

Class: Phospholipid metabolism. Proteins placed by automatic annotation (unreviewed entries).

Other members. Genes: SAMN05421830_101202 (A0A8G2F4C2)
